Organism: Paraburkholderia largidicola. Proteins placed by automatic annotation (unreviewed entries).

Sub-pathway: 2,5-dioxopentanoate from D-glucarate
Step 1 of 2: glucarate dehydratase (EC 4.2.1.40). Genes: PPGU16_70220 (A0A7I8BZV8)
  D-glucarate = 5-dehydro-4-deoxy-D-glucarate + H2O [RHEA:14573]
Step 2 of 2: 5-dehydro-4-deoxyglucarate dehydratase (EC 4.2.1.41). Genes: PPGU16_70230 (A0A7I8BYS1)
  5-dehydro-4-deoxy-D-glucarate + H(+) = 2,5-dioxopentanoate + CO2 + H2O [RHEA:24608]

Pathway: D-glucarate degradation (carbohydrate acid metabolism) in Paraburkholderia largidicola.
